UMP biosynthesis via de novo pathway in Ilumatobacter fluminis

Class: Pyrimidine metabolism. Proteins placed by automatic annotation (unreviewed entries).

Sub-pathway: (S)-dihydroorotate from bicarbonate
Step 1 of 3: carbamoyl-phosphate synthase (glutamine-hydrolyzing) (EC 6.3.5.5); glutaminase (EC 3.5.1.2). Genes: carA (BDK89_1916, A0A4R7HYN0)
  hydrogencarbonate + L-glutamine + 2 ATP + H2O = carbamoyl phosphate + L-glutamate + 2 ADP + phosphate + 2 H(+) [RHEA:18633]
  L-glutamine + H2O = L-glutamate + NH4(+) [RHEA:15889]
Step 1 of 3: carbamoyl-phosphate synthase (glutamine-hydrolyzing) (EC 6.3.5.5); carbamoyl-phosphate synthase (ammonia) (EC 6.3.4.16). Genes: carB (BDK89_1917, A0A4R7I1H1)
  hydrogencarbonate + L-glutamine + 2 ATP + H2O = carbamoyl phosphate + L-glutamate + 2 ADP + phosphate + 2 H(+) [RHEA:18633]
  hydrogencarbonate + NH4(+) + 2 ATP = carbamoyl phosphate + 2 ADP + phosphate + 2 H(+) [RHEA:18029]
Step 2 of 3: aspartate carbamoyltransferase (EC 2.1.3.2). Genes: pyrB (BDK89_1913, A0A4R7I0F7)
  carbamoyl phosphate + L-aspartate = N-carbamoyl-L-aspartate + phosphate + H(+) [RHEA:20013]
Step 3 of 3: dihydroorotase (EC 3.5.2.3). Genes: pyrC (BDK89_1915, A0A4R7HYX5)
  (S)-dihydroorotate + H2O = N-carbamoyl-L-aspartate + H(+) [RHEA:24296]

Sub-pathway: UMP from orotate
Step 1 of 2: orotate phosphoribosyltransferase (EC 2.4.2.10). Genes: pyrE (BDK89_4195, A0A4R7I4N4)
  orotidine 5'-phosphate + diphosphate = orotate + 5-phospho-alpha-D-ribose 1-diphosphate [RHEA:10380]
Step 2 of 2: orotidine-5'-phosphate decarboxylase (EC 4.1.1.23). Genes: BDK89_2520 (A0A4R7I216)
  orotidine 5'-phosphate + H(+) = UMP + CO2 [RHEA:11596]

Not placed at a step:
Member. Genes: pyrD (BDK89_1918, A0A4R7HZY1)
  (S)-dihydroorotate + A = orotate + AH2 [RHEA:18073]
Other members. Genes: BDK89_2654 (A0A4R7I0K5)
